MapMan bin: RNA biosynthesis > transcriptional regulation > transcription factor (PHD)
Species: Dioscorea dumetorum
Database: MapMan bin assignment (PLAZA 5.0)
Identifier: 15.5.29
Parent bin: RNA biosynthesis > transcriptional regulation

Genes assigned to this bin (10):
- DDU466G0006
- DDU739G0284
- DDU701G0009
- DDU256G0573
- DDU139G0023
- DDU550G0630
- DDU550G0506
- DDU556G0646
- DDU879G0448
- DDU901G0002
